# Nucleotide excision repair - Vibrio campbellii ATCC BAA-1116
KEGG pathway vha03420
Organism: Vibrio campbellii ATCC BAA-1116 (Prokaryotes > Bacteria > other Gammaproteobacteria > Vibrio)
Projected from a reference pathway through KEGG orthologs, so not all of it need apply to this organism.
Class: Genetic Information Processing > Replication and repair

[Genes]
VIBHAR_01528: hypothetical protein [K03723; EC 5.6.2.4]
VIBHAR_03708: hypothetical protein [K03701]
VIBHAR_02961: hypothetical protein [K03702]
VIBHAR_02747: hypothetical protein [K03703]
VIBHAR_00351: hypothetical protein [K03657; EC 5.6.2.4]
VIBHAR_00572: hypothetical protein [K02335; EC 2.7.7.7]
VIBHAR_01312: hypothetical protein [K01972; EC 6.5.1.2]
